One subsystem of KBase model GCF_000317025.1, a genome-scale metabolic model of Pleurocapsa sp. PCC 7327: 4 reactions and 10 genes.
The model file names no subsystems; reactions are grouped by the subsystem or pathway that their identifiers have in BiGG, VMH, KEGG or MetaCyc, so a group may be only a fragment of its pathway.

- H+ + H2CO3 ⇌ H2O + CO2 in the cytosol. carbonate hydro-lyase (carbon-dioxide-forming) (EC 4.2.1.1), encoded by PLE7327_RS02570 and PLE7327_RS05685.
- 3 NADH + 5 H+ + Nitrite → 2 H2O + 3 NAD + NH3 in the cytosol. ammonium-hydroxide:NADP+ oxidoreductase (EC 1.6.6.-, 1.7.1.15, 1.7.1.4), encoded by PLE7327_RS18495.
- 2 H2O + NH3 + 6 Oxidizedferredoxin ⇌ 8 H+ + Nitrite + 6 Reducedferredoxin in the cytosol. Ammonia:ferredoxin oxidoreductase (EC 1.7.7.1), encoded by PLE7327_RS05905.
- 16 H2O + 16 ATP + N2 + 8 Reducedferredoxin ⇌ 16 ADP + 16 Phosphate + 2 NH3 + 6 H+ + 8 Oxidizedferredoxin + H2 in the cytosol. reduced ferredoxin:dinitrogen oxidoreductase (ATP-hydrolysing) (EC 1.18.6.1), encoded by (PLE7327_RS19175 and PLE7327_RS16990) or (PLE7327_RS19170 and PLE7327_RS16995) or (PLE7327_RS19190 and PLE7327_RS16985).

Genes: PLE7327_RS18495, PLE7327_RS02570, PLE7327_RS05685, PLE7327_RS05905, PLE7327_RS19175, PLE7327_RS16990, PLE7327_RS19170, PLE7327_RS16995, PLE7327_RS19190, PLE7327_RS16985

Subsystem: Nitrogen metabolism